A KEGG organism pathway
Organism: Agrobacterium salinitolerans (Prokaryotes > Bacteria > Alphaproteobacteria > Agrobacterium)
Genes are placed on KEGG's reference pathway by orthology. The organism may not use every step.
Only part of this genome's gene assignments is listed here.

[Reactions]
* 2-Oxo-2,3-dihydrofuran-5-acetate => 3-Oxoadipate. 2-Oxo-2,3-dihydrofuran-5-acetate + H2O <=> 3-Oxoadipate (R02991, EC 3.1.1.24). Catalysed by 3-oxoadipate enol-lactonase: pcaD (CFBP5507_16665).
* Cyclohexane-1-carboxylate => trans-4-Hydroxycyclohexanecarboxylate. Cyclohexane-1-carboxylate + 2 Reduced ferredoxin + Oxygen + 2 H+ <=> trans-4-Hydroxycyclohexanecarboxylate + 2 Oxidized ferredoxin + H2O (R13327, EC 1.14.15.40). Catalysed by 3-phenylpropionate/trans-cinnamate dioxygenase ferredoxin reductase component: CFBP5507_03235; ferredoxin, 2Fe-2S: CFBP5507_05155.
* 2-Maleylacetate => 3-Oxoadipate. 3-Oxoadipate + NAD+ <=> 2-Maleylacetate + NADH + H+ (R02988, EC 1.3.1.32). Catalysed by maleylacetate reductase: CFBP5507_11355.
* 3-Oxoadipate => 3-Oxoadipyl-CoA. Succinyl-CoA + 3-Oxoadipate <=> Succinate + 3-Oxoadipyl-CoA (R02990, EC 2.8.3.6). Catalysed by 3-oxoadipate CoA-transferase, alpha subunit: CFBP5507_16640.
* 3-Oxoadipyl-CoA => Succinyl-CoA + Acetyl-CoA. Succinyl-CoA + Acetyl-CoA <=> CoA + 3-Oxoadipyl-CoA (R00829, EC 2.3.1.174). Catalysed by 3-oxoadipyl-CoA thiolase: pcaF (CFBP5507_16630), pcaF (CFBP5507_17860).
* 2-Maleylacetate => 3-Oxoadipate. 3-Oxoadipate + NADP+ <=> 2-Maleylacetate + NADPH + H+ (R02989, EC 1.3.1.32). Catalysed by maleylacetate reductase: CFBP5507_11355.
* 3,4-Dihydroxybenzoate => 3-Carboxy-cis,cis-muconate. 3,4-Dihydroxybenzoate + Oxygen <=> 3-Carboxy-cis,cis-muconate (R01631, EC 1.13.11.3). Catalysed by protocatechuate 3,4-dioxygenase, alpha subunit: pcaG (CFBP5507_16680); protocatechuate 3,4-dioxygenase, beta subunit: pcaH (CFBP5507_16675).
* 3-Carboxy-cis,cis-muconate => 2-Carboxy-2,5-dihydro-5-oxofuran-2-acetate. 2-Carboxy-2,5-dihydro-5-oxofuran-2-acetate <=> 3-Carboxy-cis,cis-muconate (R03307, EC 5.5.1.2). Catalysed by 3-carboxy-cis,cis-muconate cycloisomerase: CFBP5507_16685.
* 2-Carboxy-2,5-dihydro-5-oxofuran-2-acetate <=> 2-Oxo-2,3-dihydrofuran-5-acetate. 2-Carboxy-2,5-dihydro-5-oxofuran-2-acetate <=> 2-Oxo-2,3-dihydrofuran-5-acetate + CO2 (R03470, EC 4.1.1.44). Catalysed by 4-carboxymuconolactone decarboxylase: pcaC (CFBP5507_16670), CFBP5507_17830, CFBP5507_24845, CFBP5507_25295.
* 4-Hydroxybenzoate <=> 3,4-Dihydroxybenzoate. 4-Hydroxybenzoate + Oxygen + NADPH + H+ <=> 3,4-Dihydroxybenzoate + NADP+ + H2O (R01298, EC 1.14.13.2). Catalysed by p-hydroxybenzoate 3-monooxygenase: pobA (CFBP5507_16655).
* 3-Hydroxypimeloyl-CoA => 3-Oxopimeloyl-CoA. 3-Hydroxypimeloyl-CoA + NAD+ <=> 3-Oxopimeloyl-CoA + NADH + H+ (R05305, EC 1.1.1.35). Catalysed by 3-hydroxyacyl-CoA dehydrogenase: CFBP5507_17910.
* (S)-3-Hydroxybutanoyl-CoA => Acetoacetyl-CoA. (S)-3-Hydroxybutanoyl-CoA + NADP+ <=> Acetoacetyl-CoA + NADPH + H+ (R01976, EC 1.1.1.157). Catalysed by 3-hydroxybutyryl-CoA dehydrogenase: CFBP5507_21025.
* Acetoacetyl-CoA => Acetyl-CoA. 2 Acetyl-CoA <=> CoA + Acetoacetyl-CoA (R00238, EC 2.3.1.9). Catalysed by acetyl-CoA C-acetyltransferase: CFBP5507_00710, CFBP5507_12635, CFBP5507_20410.
* 2,6-Dihydroxybenzoate => Resorcinol. 2,6-Dihydroxybenzoate <=> Resorcinol + CO2 (R11353, EC 4.1.1.103). Catalysed by gamma-resorcylate decarboxylase: tsdA (CFBP5507_11360).

This pathway is Benzoate degradation - Agrobacterium salinitolerans.
KEGG pathway asal00362
Class: Metabolism > Xenobiotics biodegradation and metabolism
